Organism: Tortispora caseinolytica NRRL Y-17796. Proteins placed by automatic annotation (unreviewed entries).

Sub-pathway: L-leucine from 3-methyl-2-oxobutanoate
Step 2 of 4: 3-isopropylmalate dehydratase (EC 4.2.1.33). Genes: CANCADRAFT_221 (A0A1E4TIS3)
  (2R,3S)-3-isopropylmalate = (2S)-2-isopropylmalate [RHEA:32287]
Step 3 of 4: 3-isopropylmalate dehydrogenase (EC 1.1.1.85). Genes: CANCADRAFT_93497 (A0A1E4TM50)
  (2R,3S)-3-isopropylmalate + NAD(+) = 4-methyl-2-oxopentanoate + CO2 + NADH [RHEA:32271]

Pathway: L-leucine biosynthesis (amino-acid biosynthesis) in Tortispora caseinolytica NRRL Y-17796.
